Glycerol degradation via glycerol kinase pathway in Yamadazyma tenuis ATCC 10573

Class: Polyol metabolism. Proteins placed by automatic annotation (unreviewed entries).

Other members. Genes: CANTEDRAFT_117005 (G3BDE6)
